Proline degradation in Alteracholeplasma palmae J233

Genome GCF_000968055.1 (Mycoplasmota); 1 of 2 orthologous groups present.

- AdhE, Succinate-semialdehyde dehydrogenase (COG1012; EC 1.2.1.16): BN854_RS02810 (WP_026657698.1, 435 aa), BN854_RS03305 (WP_026658292.1, 867 aa)
Not found in this genome: PutA (COG0506)
